A KEGG organism pathway
Organism: Capsicum annuum (peppers) (Eukaryotes > Plants > Eudicots > Nightshade family)
Genes are placed on KEGG's reference pathway by orthology. The organism may not use every step.

[Reactions]
- Plastoquinol + Oxidized plastocyanin => Plastoquinone + Reduced plastocyanin. Plastoquinol + 2 Oxidized plastocyanin + 2 H+ <=> Plastoquinone + 2 Reduced plastocyanin + 4 H+ (R03817, EC 7.1.1.6). Catalysed by cytochrome b6-f complex iron-sulfur subunit: 107863280.
- Plastoquinone + H2O => Plastoquinol + Oxygen. 2 H2O + 2 Plastoquinone + 4 hn <=> Oxygen + 2 Plastoquinol (R09503, EC 1.10.3.9). Catalysed by photosystem II P680 reaction center D1 protein: psbA (13540179), 124893212, 124894577, 124895574; photosystem II P680 reaction center D2 protein: psbD (13540204), orf353 (19989053), 124896905.
- Reduced plastocyanin + Oxidized ferredoxin => Oxidized plastocyanin + Reduced ferredoxin. Reduced plastocyanin + Oxidized ferredoxin + hn <=> Oxidized plastocyanin + Reduced ferredoxin (R09542, EC 1.97.1.12). Catalysed by photosystem I P700 chlorophyll a apoprotein A1: psaA (13540212), orf581 (19989025), 124896974; photosystem I P700 chlorophyll a apoprotein A2: psaB (13540211), 124897124; photosystem I iron-sulfur center: psaC (13540283).

[Other genes on the map]
- psbB (13540246): photosystem II CP47 chlorophyll apoprotein [K02704]
- 124897217: photosystem II CP47 reaction center protein-like [K02704]
- 124892097: photosystem II CP47 reaction center protein-like [K02704]
- 124894400: photosystem II CP47 reaction center protein [K02704]
- psbC (13540205): photosystem II CP43 chlorophyll apoprotein [K02705]
- orf473 (19989052): hypothetical protein [K02705]
- psbE (13540235): photosystem II cytochrome b559 alpha subunit [K02707]
- psbF (13540234): photosystem II cytochrome b559 beta subunit [K02708]
- psbH (13540249): photosystem II phosphoprotein [K02709]
- psbI (13540185): photosystem II protein I [K02710]
- psbJ (13540232): photosystem II protein J [K02711]
- psbK (13540184): photosystem II protein K [K02712]
- psbL (13540233): photosystem II protein L [K02713]
- psbM (13540199): photosystem II protein M [K02714]
- 107860359: oxygen-evolving enhancer protein 1, chloroplastic [K02716]
- 107858690: oxygen-evolving enhancer protein 1, chloroplastic [K02716]
- 124895638: oxygen-evolving enhancer protein 1, chloroplastic [K02716]
- 124895668: oxygen-evolving enhancer protein 1, chloroplastic [K02716]
- 107856476: oxygen-evolving enhancer protein 2, chloroplastic [K02717]
- 107843581: oxygen-evolving enhancer protein 2, chloroplastic [K02717]
- 107862342: psbP-like protein 1, chloroplastic [K02717]
- 107845286: photosynthetic NDH subunit of lumenal location 3, chloroplastic isoform X1 [K08901]
- 107846834: photosynthetic NDH subunit of lumenal location 2, chloroplastic isoform X1 [K08901]
- 107859535: oxygen-evolving enhancer protein 3-2, chloroplastic [K08901]
- 107878908: photosystem II 10 kDa polypeptide, chloroplastic [K03541]
- 107872990: photosystem II 22 kDa protein, chloroplastic [K03542]
- psbT (13540247): photosystem II protein T [K02718]
- 107874570: photosystem II reaction center W protein, chloroplastic isoform X1 [K02721]
- 107843200: photosystem II reaction center W protein, chloroplastic [K02721]
- 107844032: photosystem II core complex proteins psbY, chloroplastic [K02723]
- psbZ (13540207): photosystem II protein Z [K02724]
- 107855007: photosystem II repair protein PSB27-H1, chloroplastic [K08902]
- 107842516: photosystem II reaction center PSB28 protein, chloroplastic [K08903]
- 107873079: photosystem I reaction center subunit II, chloroplastic [K02692]
- 107866881: photosystem I reaction center subunit IV B, chloroplastic [K02693]
- 107875316: photosystem I reaction center subunit IV A, chloroplastic [K02693]
- 107858988: photosystem I reaction center subunit III, chloroplastic [K02694]
- 107858989: photosystem I reaction center subunit III, chloroplastic [K02694]
- 107878867: photosystem I reaction center subunit V, chloroplastic [K08905]
- 107861831: photosystem I reaction center subunit VI, chloroplastic [K02695]
- 107876125: photosystem I reaction center subunit VI, chloroplastic [K02695]
- psaI (13540228): photosystem I subunit VIII [K02696]
- psaJ (13540240): photosystem I subunit IX [K02697]
- 107848242: photosystem I reaction center subunit psaK, chloroplastic [K02698]
- 107875373: photosystem I reaction center subunit XI, chloroplastic [K02699]
- 107875374: photosystem I reaction center subunit XI, chloroplastic [K02699]
- 107851947: photosystem I reaction center subunit N, chloroplastic [K02701]
- 107875667: photosystem I subunit O [K14332]
- 107858750: cytochrome f [K02634]
- petA (13540231): cytochrome f [K02634]
- 107868769: cytochrome b6-f complex subunit 4 [K02635]
- petB (13540250): cytochrome b6 [K02635]
- 124898155: cytochrome b6-like [K02635]
- petD (13540251): cytochrome b6/f complex subunit IV [K02637]
- 107858555: cytochrome b6-f complex subunit 4 [K02637]
- petG (13540237): cytochrome b6/f complex subunit V [K02640]
- petN (13540198): cytochrome b6/f complex subunit VIII [K03689]
- 107866833: plastocyanin, chloroplastic [K02638]
- 107871374: ferredoxin, root R-B2 [K02639]
- 107866373: ferredoxin, root R-B2 [K02639]
- 107847776: ferredoxin, root R-B1 [K02639]
- 107851664: ferredoxin, root R-B2 [K02639]
- 107873390: ferredoxin C 2, chloroplastic [K02639]
- 107868483: ferredoxin C 1, chloroplastic [K02639]
- 107875659: ferredoxin, root R-B1 isoform X1 [K02639]
- 107839911: ferredoxin, chloroplastic-like [K02639]
- 107839912: ferredoxin, chloroplastic [K02639]
- 107859036: ferredoxin--NADP reductase, root-type isozyme, chloroplastic [K02641; EC 1.18.1.2]
- 107859876: ferredoxin--NADP reductase, leaf-type isozyme, chloroplastic [K02641; EC 1.18.1.2]
- 107858944: cytochrome c6, chloroplastic [K08906]
- orf147 (19989159): hypothetical protein [K02114]
- atpE (13540224): ATP synthase CF1 epsilon subunit [K02114]
- 124899373: ATP synthase epsilon chain, chloroplastic [K02114]
- 124889229: ATP synthase epsilon chain, chloroplastic-like [K02114]
- 124889405: ATP synthase epsilon chain, chloroplastic-like [K02114]
- 124892839: ATP synthase epsilon chain, chloroplastic-like [K02114]
- 124893993: ATP synthase epsilon chain, chloroplastic-like [K02114]
- 124894359: ATP synthase epsilon chain, chloroplastic-like [K02114]
- orf498 (19989158): hypothetical protein [K02112; EC 7.1.2.2, 7.2.2.1]
- 107849097: ATP synthase subunit beta, chloroplastic-like [K02112; EC 7.1.2.2, 7.2.2.1]
- atpB (13540225): ATP synthase CF1 beta subunit [K02112; EC 7.1.2.2, 7.2.2.1]
- 124894915: LOW QUALITY PROTEIN: ATP synthase subunit beta, chloroplastic-like [K02112; EC 7.1.2.2, 7.2.2.1]
- 107863703: ATP synthase gamma chain, chloroplastic [K02115]
- 107859585: ATP synthase gamma chain, chloroplastic [K02115]
- 107855089: LOW QUALITY PROTEIN: ATP synthase subunit alpha, chloroplastic [K02111; EC 7.1.2.2, 7.2.2.1]
- atpA (13540189): ATP synthase CF1 alpha subunit [K02111; EC 7.1.2.2, 7.2.2.1]
- 124893415: ATP synthase subunit alpha, chloroplastic-like [K02111; EC 7.1.2.2, 7.2.2.1]
- 124894970: ATP synthase subunit alpha, chloroplastic [K02111; EC 7.1.2.2, 7.2.2.1]
- 107870894: ATP synthase delta chain, chloroplastic [K02113]
- 107851209: ATP synthase delta chain, chloroplastic [K02113]
- 107872840: ATP synthase subunit b', chloroplastic [K02109]
- atpF (13540190): ATP synthase CF0 subunit I [K02109]
- orfB (19989065): hypothetical protein [K02109]
- 124897757: 30S ribosomal protein S2, chloroplastic-like [K02109]
- 124899374: putative ATP synthase protein YMF19 [K02109]
- 124891043: LOW QUALITY PROTEIN: ATP synthase subunit b, chloroplastic-like [K02109]
- 124894971: ATP synthase subunit b, chloroplastic-like [K02109]
- atpH (13540191): ATP synthase CF0 subunit III [K02110]
- 124888525: ATP synthase subunit c, chloroplastic [K02110]
- atpI (13540192): ATP synthase CF0 subunit IV [K02108]

This pathway is Photosynthesis - Capsicum annuum (peppers).
KEGG pathway cann00195
Class: Metabolism > Energy metabolism

[Modules complete in this genome]
- F-type ATPase, prokaryotes and chloroplasts (M00157)
- Photosystem II (M00161)
- Photosystem I (M00163)
